S-adenosyl-L-methionine biosynthesis in Intrasporangium oryzae NRRL B-24470

Class: Amino-acid biosynthesis. Proteins placed by automatic annotation (unreviewed entries).

Sub-pathway: S-adenosyl-L-methionine from L-methionine
Step 1 of 1: methionine adenosyltransferase (EC 2.5.1.6). Genes: metK (N865_00910, W9GDN1)
  L-methionine + ATP + H2O = S-adenosyl-L-methionine + phosphate + diphosphate [RHEA:21080]
